# Ssc5d
Organism: Mus musculus (translated from human by orthology)
Identifier: Q8BV57
Protein name: Soluble scavenger receptor cysteine-rich domain-containing protein SSC5D

Regulation collected from pathway and interaction resources:
- Binding partners, no direction known: Med21 [HuRI, IntAct; PMID 25416956, 32296183]; Necab2 [HuRI, IntAct; PMID 25416956, 32296183]; Nup62 [HuRI, IntAct; PMID 25416956, 32296183]; Sec23ip [HuRI, IntAct; PMID 25416956, 32296183]